RNA biosynthesis > RNA polymerase II-dependent transcription > transcription initiation > TFIIf basal transcription factor heterodimer > subunit beta
Lotus japonicus, MapMan bin assignment (PLAZA 5.0)

Identifier: 15.3.3.4.2
Parent bin: RNA biosynthesis > RNA polymerase II-dependent transcription > transcription initiation > TFIIf basal transcription factor heterodimer

Genes assigned to this bin (2):
- Lj1g0001366
- Lj2g0000462
